Methane metabolism in Methanobacterium sp. MB1
Subsystem of KBase model GCF_000499765.1, a genome-scale metabolic model of Methanobacterium sp. MB1. It holds 15 reactions and 31 genes.
The model file names no subsystems; reactions are grouped by the subsystem or pathway that their identifiers have in BiGG, VMH, KEGG or MetaCyc, so a group may be only a fragment of its pathway.

- H2O + D-fructose-1,6-bisphosphate ⇌ Phosphate + D-fructose-6-phosphate in the cytosol. D-Fructose-1,6-bisphosphate 1-phosphohydrolase (EC 3.1.3.11), encoded by MBMB1_RS06795.
- D-arabino-6-Phospho-hex-3-ulose ⇌ D-fructose-6-phosphate in the cytosol. D-arabino-hex-3-ulose-6-phosphate isomerase (EC 5.3.1.27), encoded by MBMB1_RS00475 and MBMB1_RS06625.
- Phosphoenolpyruvate + Sulfite → (2R)-Phosphosulfolactate in the cytosol. (2R)-O-phospho-3-sulfolactate sulfo-lyase (EC 4.4.1.19), encoded by MBMB1_RS02165.
- D-fructose-1,6-bisphosphate → Glycerone-phosphate + Glyceraldehyde3-phosphate in the cytosol. D-fructose-1,6-bisphosphate D-glyceraldehyde-3-phosphate-lyase (glycerone-phosphate-forming) (EC 4.1.2.13), no gene assigned.
- NADH + Formaldehyde + H+ → NAD + Methanol in the cytosol. methanol:NAD+ oxidoreductase (EC 1.1.1.244), no gene assigned.
- Methanol + CoM → H2O + Methyl CoM in the cytosol. Methanol: coenzyme M methyltransferase (EC 2.1.1.-, 2.1.1.90), no gene assigned.
- Methyl CoM + HTP ⇌ H+ + Methane + CoM-S-S-CoB in the cytosol. 2-(Methylthio)ethanesulfonate:N-(7-thioheptanoyl)-3-O-phosphothreonine S-(2-sulfoethyl)thiotransferase (EC 2.8.4.1), encoded by (MBMB1_RS08185 and MBMB1_RS08885) or (MBMB1_RS08180 and MBMB1_RS08890) or (MBMB1_RS08875 and MBMB1_RS08200).
- H+ + CoM-S-S-CoB + Dihydromethanophenazine → CoM + HTP + Methanophenazine in the cytosol. Coenzyme B:coenzyme M:methanophenazine oxidoreductase (EC 1.8.98.1), encoded by (MBMB1_RS06155 and MBMB1_RS05540) or MBMB1_RS06160 or (MBMB1_RS09530 and MBMB1_RS05565).
- CoM + 5-Methyl-H4MPT ⇌ H4MPT + Methyl CoM in the cytosol. 5-Methyl-5,6,7,8-tetrahydromethanopterin:2-mercaptoethanesulfonate 2-methyltransferas (EC 2.1.1.86), encoded by MBMB1_RS08145 or MBMB1_RS08175 or (MBMB1_RS01180 and MBMB1_RS08155) or MBMB1_RS08160 or MBMB1_RS08140 or MBMB1_RS08170 or MBMB1_RS08165.
- Reduced coenzyme F420 + 5,10-Methylenetetrahydromethanopterin ⇌ Coenzyme F420 + 5-Methyl-H4MPT in the cytosol. 5,10-Methylenetetrahydromethanopterin:coenzyme-F420 oxidoreductase (EC 1.5.98.2, 1.5.99.11), encoded by MBMB1_RS07380.
- Coenzyme F420 + H2 ⇌ Reduced coenzyme F420 in the cytosol. Hydrogen:Coenzyme F420 oxidoreductase (EC 1.12.98.1), encoded by MBMB1_RS09285 or MBMB1_RS09290 or MBMB1_RS09300.
- H+ + Coenzyme F420 + 5,10-Methylenetetrahydromethanopterin ⇌ Reduced coenzyme F420 + 5,10-Methenyltetrahydromethanopterin in the cytosol. 5,10-Methylenetetrahydromethanopterin:coenzyme-F420 oxidoreductase (EC 1.12.98.2, 1.5.98.1, 1.5.99.9), encoded by MBMB1_RS00015.
- H2O + 5,10-Methenyltetrahydromethanopterin ⇌ H+ + 5-Formyl-H4MPT in the cytosol. 5,10-Methenyltetrahydromethanopterin 10-hydrolase (decyclizing) (EC 3.5.4.27), encoded by MBMB1_RS02575.
- Methanofuran + 5-Formyl-H4MPT → H+ + Formylmethanofuran + H4MPT in the cytosol. Formylmethanofuran:5,6,7,8-tetrahydromethanopterin 5-formyltransferase (EC 2.3.1.101), encoded by MBMB1_RS05425 and MBMB1_RS08920.
- NADPH + 5,10-Methenyltetrahydromethanopterin → NADP + 5,10-Methylenetetrahydromethanopterin in the cytosol. rxn07848 (EC 1.5.1.-), no gene assigned.